Organism: Candidatus Nitrosopelagicus brevis CN25, genome GCF_000812185.1 (Nitrososphaerota); 1 of 12 orthologous groups of one pathway present.

- AtpE, FoF1-type ATP synthase, membrane subunit c/Archaeal/vacuolar-type H+-ATPase, subunit K (COG0636; EC 7.1.2.2): T478_RS06700 (WP_238573586.1, 112 aa)
  ATP + H2O + 4 H(+)(in) = ADP + phosphate + 5 H(+)(out)
Not found in this genome: AtpA (COG0056), AtpD (COG0055), AtpG (COG0224), AtpH (COG0712), AtpC (COG0355), AtpB (COG0356), AtpF (COG0711), AtpI (COG3312), AtpZ (COG5336), Atp1 (COG5756), AtpR (COG5757)

Pathway or system: FoF1-type ATP synthase.
